A KEGG organism pathway
Organism: Natrinema zhouii (Prokaryotes > Archaea > Methanobacteriota > Natrinema)
Projected from a reference pathway through KEGG orthologs, so not all of it need apply to this organism.

## Reactions
2-Hydroxycyclohexane-1-carbonyl-CoA => 2-Oxocyclohexane-1-carbonyl-CoA. 2-Hydroxycyclohexane-1-carbonyl-CoA + NAD+ <=> 2-Oxocyclohexane-1-carbonyl-CoA + NADH + H+ (R05582, EC 1.1.1.-). Catalysed by 2-hydroxycyclohexanecarboxyl-CoA dehydrogenase: HYG81_06830.
2-Oxo-2,3-dihydrofuran-5-acetate => 3-Oxoadipate. 2-Oxo-2,3-dihydrofuran-5-acetate + H2O <=> 3-Oxoadipate (R02991, EC 3.1.1.24). Catalysed by 3-oxoadipate enol-lactonase: HYG81_10435.
Catechol => 2-Hydroxymuconate semialdehyde. Catechol + Oxygen <=> 2-Hydroxymuconate semialdehyde (R00816, EC 1.13.11.2). Catalysed by catechol 2,3-dioxygenase: HYG81_07825, HYG81_24460.
2-Hydroxy-2,4-pentadienoate => 4-Hydroxy-2-oxopentanoate. 2-Hydroxy-2,4-pentadienoate + H2O <=> 4-Hydroxy-2-oxopentanoate (R02601, EC 4.2.1.80). Catalysed by 2-oxopent-4-enoate/cis-2-oxohex-4-enoate hydratase: HYG81_22605.
3-Oxoadipyl-CoA => Succinyl-CoA + Acetyl-CoA. Succinyl-CoA + Acetyl-CoA <=> CoA + 3-Oxoadipyl-CoA (R00829, EC 2.3.1.16). Catalysed by acetyl-CoA acyltransferase: HYG81_11845, HYG81_11930, HYG81_24725.
3-Carboxy-cis,cis-muconate => 2-Carboxy-2,5-dihydro-5-oxofuran-2-acetate. 2-Carboxy-2,5-dihydro-5-oxofuran-2-acetate <=> 3-Carboxy-cis,cis-muconate (R03307, EC 5.5.1.2). Catalysed by 3-carboxy-cis,cis-muconate cycloisomerase: HYG81_24200.
4-Hydroxybenzoyl-CoA => 4-Hydroxybenzoate. 4-Hydroxybenzoyl-CoA + H2O <=> 4-Hydroxybenzoate + CoA (R01301, EC 3.1.2.23). Catalysed by 4-hydroxybenzoyl-CoA thioesterase: HYG81_22795.
3-Oxopimeloyl-CoA => Glutaryl-CoA. 3-Oxopimeloyl-CoA + CoA <=> Glutaryl-CoA + Acetyl-CoA (R05586, EC 2.3.1.16). Catalysed by acetyl-CoA acyltransferase: HYG81_11845, HYG81_11930, HYG81_24725.
Glutaryl-CoA => Crotonoyl-CoA. Glutaryl-CoA + Electron-transferring flavoprotein <=> Crotonoyl-CoA + Reduced electron-transferring flavoprotein + CO2 (R02488, EC 1.3.8.6). Catalysed by glutaryl-CoA dehydrogenase: HYG81_11985, HYG81_21650.
(S)-3-Hydroxybutanoyl-CoA => Acetoacetyl-CoA. (S)-3-Hydroxybutanoyl-CoA + NADP+ <=> Acetoacetyl-CoA + NADPH + H+ (R01976, EC 1.1.1.157). Catalysed by 3-hydroxybutyryl-CoA dehydrogenase: HYG81_16750, HYG81_22695, HYG81_23660, HYG81_24740.
Acetoacetyl-CoA => Acetyl-CoA. 2 Acetyl-CoA <=> CoA + Acetoacetyl-CoA (R00238, EC 2.3.1.16, 2.3.1.9). Catalysed by acetyl-CoA C-acetyltransferase: HYG81_14350, HYG81_22770, HYG81_22985, HYG81_24715, HYG81_06680, HYG81_16830, HYG81_22550, HYG81_23665; acetyl-CoA acyltransferase: HYG81_11845, HYG81_11930, HYG81_24725.
3-Sulfocatechol => 2-Hydroxymuconate. 3-Sulfocatechol + Oxygen + H2O <=> 2-Hydroxymuconate + Sulfite (R07795, EC 1.13.11.2). Catalysed by catechol 2,3-dioxygenase: HYG81_07825, HYG81_24460.

Name of this pathway: Benzoate degradation - Natrinema zhouii
KEGG pathway nay00362
Class: Metabolism > Xenobiotics biodegradation and metabolism
